Organism: Actinomadura mexicana. Proteins placed by automatic annotation (unreviewed entries).

Sub-pathway: UDP-alpha-D-glucuronate from UDP-alpha-D-glucose
Step 1 of 1: UDP-glucose 6-dehydrogenase (EC 1.1.1.22). Genes: SAMN06265355_1122 (A0A239C5W5), SAMN06265355_113196 (A0A239CYN3)
  UDP-alpha-D-glucose + 2 NAD(+) + H2O = UDP-alpha-D-glucuronate + 2 NADH + 3 H(+) [RHEA:23596]

Pathway: UDP-alpha-D-glucuronate biosynthesis (nucleotide-sugar biosynthesis) in Actinomadura mexicana.
